Organism: Miscanthus sinensis
Source: MapMan bin assignment (PLAZA 5.0)

Genes assigned to this bin (2):
- Misin03G249300
- Misin04G280500

MapMan bin: RNA processing > RNA modification > thiolation > CTU1-URM1 pathway > sulfur carrier protein (URM1)
Identifier: 16.5.5.1.2
Parent bin: RNA processing > RNA modification > thiolation > CTU1-URM1 pathway
